Archaeosine-tRNA biosynthesis in Methanobrevibacter curvatus

Class: tRNA modification. Proteins placed by automatic annotation (unreviewed entries).

Member: tRNA-guanine(15) transglycosylase (EC 2.4.2.48). Genes: tgt_1 (MBCUR_00570, A0A166EBJ4)
  guanosine(15) in tRNA + 7-cyano-7-carbaguanine = 7-cyano-7-carbaguanosine(15) in tRNA + guanine [RHEA:43164]
